A KEGG organism pathway
Organism: Desulfomicrobium sp. ZS1 (Prokaryotes > Bacteria > Thermodesulfobacteriota > Desulfomicrobium)
The steps and any description are KEGG's general ones. This genome's genes are matched to them by orthology.

Reaction sequence 1
Step 1: Oxaloacetate + Acetyl-CoA <=> Citrate. Citrate + CoA <=> Acetyl-CoA + H2O + Oxaloacetate (R00351, EC 2.3.3.1). Catalysed by citrate synthase: NLA06_06385.
Step 2: Citrate <=> Isocitrate. Citrate <=> cis-Aconitate + H2O (R01325, EC 4.2.1.3). Catalysed by aconitate hydratase: NLA06_15955. Then: Isocitrate <=> cis-Aconitate + H2O (R01900, EC 4.2.1.3). Catalysed by aconitate hydratase: NLA06_15955. Alternatively: Citrate <=> Isocitrate (R01324, EC 4.2.1.3). Catalysed by aconitate hydratase: NLA06_15955.
Step 3: Isocitrate => 2-Oxoglutarate. Isocitrate + NADP+ <=> Oxalosuccinate + NADPH + H+ (R01899, EC 1.1.1.42). Catalysed by isocitrate dehydrogenase: icd (NLA06_09995). Then: Oxalosuccinate <=> 2-Oxoglutarate + CO2 (R00268, EC 1.1.1.42). Catalysed by isocitrate dehydrogenase: icd. Alternatively: Isocitrate + NADP+ <=> 2-Oxoglutarate + CO2 + NADPH + H+ (R00267, EC 1.1.1.42). Catalysed by isocitrate dehydrogenase: icd.

Reaction sequence 2 (genes listed for only part of it)
Step 1: Acetyl-CoA + Oxaloacetate <=> Citrate. Reaction R00351 (NLA06_06385), as in step 1 of reaction sequence 1.
Step 2: Citrate <=> Isocitrate. Reaction R01325 (NLA06_15955), as in step 2 of reaction sequence 1. Then: Reaction R01900 (NLA06_15955), as in step 2 of reaction sequence 1. Alternatively: Reaction R01324 (NLA06_15955), as in step 2 of reaction sequence 1.
Step 3: Isocitrate => 2-Oxoglutarate. Reaction R01899 (icd), as in step 3 of reaction sequence 1. Then: Reaction R00268 (icd), as in step 3 of reaction sequence 1. Alternatively: Reaction R00267 (icd), as in step 3 of reaction sequence 1.
Step 4: 2-Oxoglutarate + Enzyme N6-(lipoyl)lysine => [Dihydrolipoyllysine-residue succinyltransferase] S-succinyldihydrolipoyllysine. Reaction R00621 then R03316 or R01700. No gene is listed for this step.
Step 5: [Dihydrolipoyllysine-residue succinyltransferase] S-succinyldihydrolipoyllysine <=> Succinyl-CoA + Enzyme N6-(dihydrolipoyl)lysine. Reaction R02570. No gene is listed for this step.
Step 6: Enzyme N6-(dihydrolipoyl)lysine <=> Enzyme N6-(lipoyl)lysine. Enzyme N6-(dihydrolipoyl)lysine + NAD+ <=> Enzyme N6-(lipoyl)lysine + NADH + H+ (R07618, EC 1.8.1.4). Catalysed by dihydrolipoyl dehydrogenase: NLA06_02945, lpdA (NLA06_04400).
Alternative to steps 4-5: 2-Oxoglutarate <=> Succinyl-CoA. 2 Reduced ferredoxin + Succinyl-CoA + CO2 + 2 H+ <=> 2 Oxidized ferredoxin + 2-Oxoglutarate + CoA (R01197, EC 1.2.7.11, 1.2.7.3). Catalysed by 2-oxoglutarate/2-oxoacid ferredoxin oxidoreductase subunit alpha: NLA06_00445, NLA06_12005, NLA06_13530; 2-oxoglutarate/2-oxoacid ferredoxin oxidoreductase subunit beta: NLA06_00450, NLA06_12000, NLA06_13535; 2-oxoglutarate ferredoxin oxidoreductase subunit delta: NLA06_00440, NLA06_13525; 2-oxoglutarate ferredoxin oxidoreductase subunit gamma: NLA06_00455, NLA06_13540.
Step 7: Succinyl-CoA <=> Succinate. ATP + Succinate + CoA <=> ADP + Orthophosphate + Succinyl-CoA (R00405, EC 6.2.1.5). Catalysed by succinyl-CoA synthetase alpha subunit: NLA06_05965, sucD (NLA06_09210); succinyl-CoA synthetase beta subunit: NLA06_05970.
Step 8: Succinate <=> Fumarate. Quinone + Succinate <=> Hydroquinone + Fumarate (R02164, EC 1.3.5.1). Catalysed by succinate dehydrogenase flavoprotein subunit: NLA06_15290; succinate dehydrogenase iron-sulfur subunit: NLA06_15285; succinate dehydrogenase subunit C: NLA06_15295.
Step 9: Fumarate <=> (S)-Malate. (S)-Malate <=> Fumarate + H2O (R01082, EC 4.2.1.2). Catalysed by fumarate hydratase subunit alpha: NLA06_15280; fumarate hydratase subunit beta: NLA06_15275; fumarate hydratase, class II: fumC (NLA06_00420).
Step 10: (S)-Malate => Oxaloacetate. Reaction R00342 or R00361. No gene is listed for this step.

Further reactions
Pyruvate <=> Acetyl-CoA. 2 Reduced ferredoxin + Acetyl-CoA + CO2 + 2 H+ <=> 2 Oxidized ferredoxin + Pyruvate + CoA (R01196, EC 1.2.7.1, 1.2.7.11). Catalysed by 2-oxoglutarate/2-oxoacid ferredoxin oxidoreductase subunit alpha: NLA06_00445, NLA06_12005, NLA06_13530; 2-oxoglutarate/2-oxoacid ferredoxin oxidoreductase subunit beta: NLA06_00450, NLA06_12000, NLA06_13535; pyruvate-ferredoxin/flavodoxin oxidoreductase: nifJ (NLA06_08420).
Pyruvate => Oxaloacetate. ATP + Pyruvate + HCO3- <=> ADP + Orthophosphate + Oxaloacetate (R00344, EC 6.4.1.1). Catalysed by pyruvate carboxylase: NLA06_04530.

Compounds on the reference map, across all species
Pyruvate; Acetyl-CoA; 2-Oxoglutarate; Oxaloacetate; Succinate; Thiamin diphosphate; Phosphoenolpyruvate; Succinyl-CoA; Fumarate; (S)-Malate; Citrate; Isocitrate; cis-Aconitate; 2-(alpha-Hydroxyethyl)thiamine diphosphate; Oxalosuccinate; 3-Carboxy-1-hydroxypropyl-ThPP; Enzyme N6-(lipoyl)lysine; Enzyme N6-(dihydrolipoyl)lysine; [Dihydrolipoyllysine-residue succinyltransferase] S-succinyldihydrolipoyllysine; [Dihydrolipoyllysine-residue acetyltransferase] S-acetyldihydrolipoyllysine

The pathway described above: Citrate cycle (TCA cycle) - Desulfomicrobium sp. ZS1
KEGG pathway desu00020
Class: Metabolism > Carbohydrate metabolism

The citrate cycle (TCA cycle, Krebs cycle) is an important aerobic pathway for the final steps of the oxidation of carbohydrates and fatty acids. The cycle starts with acetyl-CoA, the activated form of acetate, derived from glycolysis and pyruvate oxidation for carbohydrates and from beta oxidation of fatty acids. The two-carbon acetyl group in acetyl-CoA is transferred to the four-carbon compound of oxaloacetate to form the six-carbon compound of citrate. In a series of reactions two carbons in citrate are oxidized to CO2 and the reaction pathway supplies NADH for use in the oxidative phosphorylation and other metabolic processes. The pathway also supplies important precursor metabolites including 2-oxoglutarate. At the end of the cycle the remaining four-carbon part is transformed back to oxaloacetate. According to the genome sequence data, many organisms seem to lack genes for the full cycle, but contain genes for specific segments.

Modules complete in this genome
Citrate cycle, first carbon oxidation, oxaloacetate => 2-oxoglutarate (M00010)
Pyruvate oxidation, pyruvate => acetyl-CoA (M00307)

Related pathways
Glycolysis / Gluconeogenesis; Ascorbate and aldarate metabolism; Fatty acid biosynthesis; Fatty acid degradation; Oxidative phosphorylation; Arginine biosynthesis; Alanine, aspartate and glutamate metabolism; Valine, leucine and isoleucine degradation; Tyrosine metabolism; D-Amino acid metabolism; Glyoxylate and dicarboxylate metabolism
